Pathway: Arginine biosynthesis - Theileria equi
KEGG pathway beq00220
Organism: Theileria equi (Eukaryotes > Protists > Alveolates > Apicomplexans)
Derived from the reference map by orthology, which does not show that the pathway is active here.
Class: Metabolism > Amino acid metabolism

[Reactions]
L-Glutamine => Carbamoyl phosphate. 2 ATP + L-Glutamine + HCO3- + H2O <=> 2 ADP + Orthophosphate + L-Glutamate + Carbamoyl phosphate (R00575, EC 6.3.5.5). Catalysed by carbamoyl-phosphate synthase: BEWA_016720.
L-Glutamate <=> Ammonia. L-Glutamate + NAD+ + H2O <=> 2-Oxoglutarate + Ammonia + NADH + H+ (R00243, EC 1.4.1.2). Catalysed by glutamate dehydrogenase: BEWA_011400.
L-Glutamine => Ammonia. L-Glutamine + H2O <=> L-Glutamate + Ammonia (R00256, EC 6.3.5.5). Catalysed by carbamoyl-phosphate synthase: BEWA_016720.
2-Oxoglutarate => L-Glutamate. L-Aspartate + 2-Oxoglutarate <=> Oxaloacetate + L-Glutamate (R00355, EC 2.6.1.1). Catalysed by aspartate aminotransferase, cytoplasmic: BEWA_017760.
